DNA replication in Salegentibacter agarivorans

Class: Genetic information processing. Proteins placed by automatic annotation (unreviewed entries).

Other members. Genes: SAMN04488033_11243 (A0A1I2MDW5), SAMN04488033_13523 (A0A1I2PS26)
